Organism: Desulfonema ishimotonii. Proteins placed by automatic annotation (unreviewed entries).

Member: UDP-glucose 4-epimerase (EC 5.1.3.2). Genes: DENIS_1101 (A0A401FT71)
  UDP-alpha-D-glucose = UDP-alpha-D-galactose [RHEA:22168]

Pathway: galactose metabolism (carbohydrate metabolism) in Desulfonema ishimotonii.
